# Protein modification > phosphorylation > TKL protein kinase superfamily > protein kinase (C-Lectin)

Organism: Arabidopsis thaliana
Source: MapMan bin assignment (MapMan store resource 532)

Genes assigned to this bin (1):
- AT1G52310 (protein kinase family protein / C-type lectin domain-containing protein)

Identifier: 18.4.1.27
Parent bin: Protein modification > phosphorylation > TKL protein kinase superfamily
